Organism: Rattus norvegicus (translated from human by orthology)

Regulation collected from pathway and interaction resources:
1. Myc (Myc proto-oncogene protein) represses transcription of [this gene product] [TFactS; PMID 11085504]
2. Sp1 (Transcription factor Sp1) induces transcription of [this gene product] [TRRUST, DoRothEA confidence D; PMID 10987359]

Target: Gm2a
Identifier: A0A0G2K1K3